Pathway: Base excision repair - Ogataea parapolymorpha
KEGG pathway opa03410
Organism: Ogataea parapolymorpha (Eukaryotes > Fungi > Ascomycetes > Pichiomycetes)
Derived from the reference map by orthology, which does not show that the pathway is active here.
Class: Genetic Information Processing > Replication and repair

Genes
  HPODL_03449: N-glycosylase/DNA lyase [K03660; EC 3.2.2.-, 4.2.99.18]
  HPODL_03996: DNA N-glycosylase and apurinic/apyrimidinic (AP) lyase involved in base excision repair [K10773; EC 3.2.2.-, 4.2.99.18]
  HPODL_00742: Uracil-DNA glycosylase [K03648; EC 3.2.2.27]
  HPODL_01629: DNA-(apurinic or apyrimidinic site) lyase 1 [K10771; EC 3.1.11.2]
  HPODL_02706: tyrosyl-DNA phosphodiesterase 1 [K10862; EC 3.1.4.-]
  HPODL_00479: DNA polymerase IV [K03512; EC 2.7.7.7, 4.2.99.-]
  HPODL_02803: Aprataxin-like protein [K10863; EC 3.6.1.70, 3.6.1.71, 3.6.1.72]
  HPODL_00243: DNA polymerase gamma [K02332; EC 2.7.7.7]
  HPODL_04232: DNA polymerase delta catalytic subunit [K02327; EC 2.7.7.7]
  HPODL_01067: DNA polymerase III (delta) subunit, essential for cell viability [K02328]
  HPODL_02424: hypothetical protein [K03504]
  HPODL_02497: DNA polymerase epsilon catalytic subunit A [K02324; EC 2.7.7.7]
  HPODL_01201: DNA polymerase epsilon subunit 2 [K02325; EC 2.7.7.7]
  HPODL_03329: DNA polymerase epsilon subunit 3 [K02326; EC 2.7.7.7]
  HPODL_03599: DNA polymerase epsilon subunit C [K03506; EC 2.7.7.7]
  HPODL_04911: Proliferating cell nuclear antigen [K04802]
  HPODL_01204: Replication factor C subunit 1 [K10754]
  HPODL_03600: Replication factor C subunit 2 [K10755]
  HPODL_01108: Replication factor C subunit 4 [K10755]
  HPODL_04729: Replication factor C subunit 5 [K10756]
  HPODL_02081: Replication factor C subunit 3 [K10756]
  HPODL_01136: Flap endonuclease 1 [K04799; EC 3.1.-.-]
  HPODL_04991: DNA ligase 1 [K10747; EC 6.5.1.1, 6.5.1.6, 6.5.1.7]
  HPODL_03343: DNA-3-methyladenine glycosylase II [K01247; EC 3.2.2.21]
